# Nucleotide metabolism > pyrimidines > catabolism > alanine aminotransferase (PYD4)

Organism: Lactuca sativa
Source: MapMan bin assignment (PLAZA 5.0)

Genes assigned to this bin (2):
- Lsat_1_v5_gn_8_108681
- Lsat_1_v5_gn_8_118500

Identifier: 6.2.4.6
Parent bin: Nucleotide metabolism > pyrimidines > catabolism
